# Nicotine addiction - Myotis daubentonii (Daubenton's bat)
KEGG pathway mdt05033
Organism: Myotis daubentonii (Daubenton's bat) (Eukaryotes > Animals > Mammals > Chiroptera)
Derived from the reference map by orthology, which does not show that the pathway is active here.
Class: Human Diseases > Substance dependence

Interactions and regulation (reference wiring, genes placed by orthology)
  Key: -> activation, -| inhibition, => induced expression, =| repressed expression, --- binding, -+- dissociation, ..> indirect effect, -/- lost interaction, ... state change.
  Acetylcholine -> CHRNA6
  Nicotine --- CHRNA6
  4-Aminobutanoate -> GABRA4 group (GABRA4, GABRA2, GABRA5, GABRA3, GABRA6, GABRA1, GABRB3, GABRB1, GABRB2, GABRG1, GABRG3, GABRG2, GABRD, GABRE, GABRQ, GABRP, GABRR3, GABRR2, GABRR1)
  Acetylcholine -> CHRNA4/CHRNB2
  Nicotine --- CHRNA4/CHRNB2
  Acetylcholine -> CHRNA7
  Nicotine -> CHRNA7
  L-Glutamate -> GRIN1 group (GRIN1, GRIN2A, GRIN2B, GRIN2C, GRIN2D, GRIN3A, GRIN3B); GRIA1 group (GRIA1, GRIA2, GRIA4, 132225065 [GRIA3])

Genes
  CACNA1A (132234940): voltage-dependent P/Q-type calcium channel subunit alpha-1A isoform X1 [K04344]
  CHRNA4 (132239143): nicotinic acetylcholine receptor alpha-4 [K04806]
  CHRNA6 (132228597): nicotinic acetylcholine receptor alpha-6 [K04808]
  CHRNA7 (132222750): nicotinic acetylcholine receptor alpha-7 [K04809]
  CHRNB2 (132221280): nicotinic acetylcholine receptor beta-2 [K04813]
  CACNA1B (132212581): voltage-dependent N-type calcium channel subunit alpha-1B isoform X1 [K04849]
  GABRA4 (132219625): gamma-aminobutyric acid receptor subunit alpha [K05175]
  GABRA2 (132219630): gamma-aminobutyric acid receptor subunit alpha [K05175]
  GABRA5 (132223066): gamma-aminobutyric acid receptor subunit alpha [K05175]
  GABRA3 (132223885): gamma-aminobutyric acid receptor subunit alpha [K05175]
  GABRA6 (132235931): gamma-aminobutyric acid receptor subunit alpha [K05175]
  GABRA1 (132235932): gamma-aminobutyric acid receptor subunit alpha [K05175]
  GABRB3 (132222770): gamma-aminobutyric acid receptor subunit beta [K05181]
  GABRB1 (132227470): gamma-aminobutyric acid receptor subunit beta [K05181]
  GABRB2 (132235930): gamma-aminobutyric acid receptor subunit beta [K05181]
  GABRD (132231775): gamma-aminobutyric acid receptor subunit delta [K05184]
  GABRE (132223352): gamma-aminobutyric acid receptor subunit epsilon [K05185]
  GABRG1 (132219633): gamma-aminobutyric acid receptor subunit gamma [K05186]
  GABRG3 (132223012): gamma-aminobutyric acid receptor subunit gamma [K05186]
  GABRG2 (132235933): gamma-aminobutyric acid receptor subunit gamma [K05186]
  GABRP (132235954): gamma-aminobutyric acid receptor subunit pi [K05189]
  GABRR3 (132229644): gamma-aminobutyric acid receptor subunit rho [K05190]
  GABRR2 (132236478): gamma-aminobutyric acid receptor subunit rho [K05190]
  GABRR1 (132237068): gamma-aminobutyric acid receptor subunit rho [K05190]
  GABRQ (132223238): gamma-aminobutyric acid receptor subunit theta [K05192]
  GRIA1 (132235885): glutamate receptor 1 [K05197]
  GRIA2 (132235411): glutamate receptor 2 [K05198]
  132225065: glutamate receptor 3 [K05199]
  GRIA4 (132240573): glutamate receptor 4 [K05200]
  GRIN1 (132212602): glutamate receptor ionotropic, NMDA 1 isoform X1 [K05208]
  GRIN2A (132232585): glutamate receptor ionotropic, NMDA 2A [K05209]
  GRIN2B (132227322): glutamate receptor ionotropic, NMDA 2B [K05210]
  GRIN2C (132219078): glutamate receptor ionotropic, NMDA 2C [K05211]
  GRIN2D (132216644): glutamate receptor ionotropic, NMDA 2D [K05212]
  GRIN3A (132212220): glutamate receptor ionotropic, NMDA 3A [K05213]
  GRIN3B (132235290): glutamate receptor ionotropic, NMDA 3B [K05214]
  SLC17A7 (132216195): MFS transporter, ACS family, solute carrier family 17 (sodium-dependent inorganic phosphate cotransporter), member 6/7/8 [K12302]
  SLC17A8 (132227125): MFS transporter, ACS family, solute carrier family 17 (sodium-dependent inorganic phosphate cotransporter), member 6/7/8 [K12302]
  SLC17A6 (132242230): MFS transporter, ACS family, solute carrier family 17 (sodium-dependent inorganic phosphate cotransporter), member 6/7/8 [K12302]
  SLC32A1 (132239056): solute carrier family 32 (vesicular inhibitory amino acid transporter) [K15015]
